Organism: Arcanobacterium haemolyticum DSM 20595. Proteins placed by automatic annotation (unreviewed entries).

Other members. Genes: Arch_0645 (D7BN80)

Pathway: phospholipid metabolism (lipid metabolism) in Arcanobacterium haemolyticum DSM 20595.
